A KEGG organism pathway
Organism: Acinonyx jubatus (cheetah) (Eukaryotes > Animals > Mammals > Carnivora)
The steps and any description are KEGG's general ones. This genome's genes are matched to them by orthology.

Interactions and regulation (reference wiring, genes placed by orthology):
  Key: -> activation, -| inhibition, => induced expression, =| repressed expression, --- binding, -+- dissociation, ..> indirect effect, -/- lost interaction, ... state change.
  LIF -> LIFR/IL6ST
  LIFR/IL6ST -> JAK1/JAK2/JAK3; GRB2; PIK3CA group (PIK3CA, PIK3CB, PIK3CD, PIK3R2, PIK3R3, PIK3R1)
  PIK3CA group -> AKT3/AKT2/AKT1 (indirect effect)
  GRB2 -> MAP2K1/MAP2K2 (indirect effect)
  MAP2K1/MAP2K2 -> MAPK3/MAPK1 (phosphorylation)
  MAPK3/MAPK1 -| TBX3
  JAK1/JAK2/JAK3 -> STAT3
  STAT3 => KLF4; MYC
  KLF4 => SOX2
  INHBA group (INHBA, INHBB, INHBC, INHBE) -> ACVR1B group (ACVR1B, ACVR1C, ACVR2A, ACVR2B)
  ACVR1B group -> SMAD2/SMAD3
  NODAL -> ACVR1B group
  BMP4 -> BMPR1A group (BMPR1A, BMPR1B, ACVR1, BMPR2)
  BMPR1A group -> SMAD1/SMAD5/SMAD9
  BMPR1A group -| MAPK3/MAPK1; MAPK14 group (MAPK14, MAPK13, MAPK12, MAPK11) (indirect effect)
  SMAD1/SMAD5/SMAD9 => DUSP9; ID1 group (ID1, ID2, ID3, ID4)
  SMAD1/SMAD5/SMAD9 --- SMAD4
  DUSP9 -| MAPK3/MAPK1
  WNT1 group (WNT1, WNT2B, WNT2, WNT3A, WNT3, WNT4, WNT5B, WNT5A, WNT6, WNT7A, WNT7B, WNT8B, WNT8A, WNT9A, WNT9B, WNT10B, WNT10A, WNT11, WNT16) -> FZD2 group (FZD2, FZD3, FZD4, FZD5, FZD8, FZD6, FZD7, FZD1, FZD9, FZD10)
  FZD2 group -> DVL2/DVL3/DVL1
  DVL2/DVL3/DVL1 -| GSK3B
  GSK3B -| CTNNB1 (phosphorylation)
  CTNNB1 -| TCF3
  TCF3 =| ESRRB
  the complex of APC/APC2 + AXIN1/AXIN2 + CTNNB1 -> TCF7
  POU5F1 => SOX2
  SMAD2/SMAD3 --- SMAD4
  FGF2 -> FGFR1 group (FGFR1, FGFR2, FGFR3, FGFR4)
  FGFR1 group -> HRAS/KRAS/NRAS; PIK3CA group
  HRAS/KRAS/NRAS -> RAF1
  RAF1 -> MAP2K1/MAP2K2 (phosphorylation)
  IGF1 -> IGF1R
  IGF1R -> PIK3CA group
  WNT1 group -> FZD2 group
  GSK3B -| MYC (phosphorylation)

Genes:
  WNT2B (106969623): wingless-type MMTV integration site family, member 2 [K00182]
  WNT2 (106970665): wingless-type MMTV integration site family, member 2 [K00182]
  WNT3A (106985206): wingless-type MMTV integration site family, member 3 [K00312]
  WNT3 (106988834): wingless-type MMTV integration site family, member 3 [K00312]
  WNT4 (113599491): wingless-type MMTV integration site family, member 4 [K00408]
  WNT5B (106965408): wingless-type MMTV integration site family, member 5 [K00444]
  WNT5A (106967018): wingless-type MMTV integration site family, member 5 [K00444]
  WNT6 (106970073): wingless-type MMTV integration site family, member 6 [K00445]
  WNT7A (106978815): wingless-type MMTV integration site family, member 7 [K00572]
  WNT7B (113602684): wingless-type MMTV integration site family, member 7 [K00572]
  WNT8B (106966936): wingless-type MMTV integration site family, member 8 [K00714]
  WNT8A (106968544): wingless-type MMTV integration site family, member 8 [K00714]
  PIK3CA (106973880): phosphatidylinositol 4,5-bisphosphate 3-kinase catalytic subunit alpha isoform [K00922; EC 2.7.1.153]
  PIK3CB (106984265): phosphatidylinositol 4,5-bisphosphate 3-kinase catalytic subunit beta isoform isoform X1 [K00922; EC 2.7.1.153]
  PIK3CD (106984896): phosphatidylinositol 4,5-bisphosphate 3-kinase catalytic subunit delta isoform isoform X1 [K00922; EC 2.7.1.153]
  WNT9A (106985205): wingless-type MMTV integration site family, member 9 [K01064]
  WNT9B (106988831): wingless-type MMTV integration site family, member 9 [K01064]
  WNT10B (106969331): wingless-type MMTV integration site family, member 10 [K01357]
  WNT10A (106970053): wingless-type MMTV integration site family, member 10 [K01357]
  WNT11 (106976446): wingless-type MMTV integration site family, member 11 [K01384]
  WNT16 (106970656): wingless-type MMTV integration site family, member 16 [K01558]
  APC (106973163): adenomatosis polyposis coli protein [K02085]
  APC2 (106983719): adenomatosis polyposis coli protein [K02085]
  CTNNB1 (106966666): catenin beta 1 [K02105]
  AXIN1 (106977359): axin 1 [K02157]
  FZD2 (106974284): frizzled-2 [K02235]
  FZD3 (106983024): frizzled-3 isoform X2 [K02329]
  DVL2 (106972415): segment polarity protein dishevelled [K02353]
  DVL3 (106983787): segment polarity protein dishevelled [K02353]
  DVL1 (106988759): segment polarity protein dishevelled [K02353]
  FZD4 (106967740): frizzled-4 [K02354]
  FZD5 (106967100): frizzled-5 [K02375]
  FZD8 (113603657): frizzled-8 [K02375]
  FZD6 (106980059): frizzled-6 [K02376]
  FZD7 (106978285): frizzled-7 [K02432]
  FZD1 (106987276): frizzled-1 [K02432]
  TCF7 (106984911): transcription factor 7 [K02620]
  PIK3R2 (106969150): phosphatidylinositol 3-kinase regulatory subunit beta [K02649]
  PIK3R3 (106973297): LOW QUALITY PROTEIN: phosphatidylinositol 3-kinase regulatory subunit gamma [K02649]
  PIK3R1 (106976917): phosphatidylinositol 3-kinase regulatory subunit alpha isoform X2 [K02649]
  HRAS (106987957): GTPase HRas isoform X1 [K02833]
  FZD9 (106980711): frizzled-9 [K02842]
  FZD10 (106986936): frizzled-10 [K02842]
  GSK3B (106968274): glycogen synthase kinase-3 beta isoform X2 [K03083; EC 2.7.11.26]
  WNT1 (106969330): wingless-type MMTV integration site family, member 1 [K03209]
  FGFR1 (106978376): fibroblast growth factor receptor 1 isoform X1 [K04362; EC 2.7.10.1]
  GRB2 (106987795): growth factor receptor-bound protein 2 isoform X1 [K04364]
  RAF1 (106977129): RAF proto-oncogene serine/threonine-protein kinase isoform X1 [K04366; EC 2.7.11.1]
  MAP2K1 (106980282): dual specificity mitogen-activated protein kinase kinase 1 isoform X2 [K04368; EC 2.7.12.2]
  MAP2K2 (106975474): dual specificity mitogen-activated protein kinase kinase 2 [K04369; EC 2.7.12.2]
  MAPK3 (106969232): mitogen-activated protein kinase 3 isoform X2 [K04371; EC 2.7.11.24]
  MAPK1 (106990008): mitogen-activated protein kinase 1 [K04371; EC 2.7.11.24]
  MYC (106976895): Myc proto-oncogene protein [K04377]
  AXIN2 (106975307): axin 2 [K04385]
  MAPK14 (106972759): mitogen-activated protein kinase 14 isoform X1 [K04441; EC 2.7.11.24]
  MAPK13 (106972806): mitogen-activated protein kinase 13 isoform X1 [K04441; EC 2.7.11.24]
  MAPK12 (106987636): mitogen-activated protein kinase 12 isoform X1 [K04441; EC 2.7.11.24]
  MAPK11 (106987637): mitogen-activated protein kinase 11 isoform X1 [K04441; EC 2.7.11.24]
  JAK2 (106968145): tyrosine-protein kinase JAK2 isoform X1 [K04447; EC 2.7.10.2]
  AKT3 (106975558): RAC-gamma serine/threonine-protein kinase isoform X2 [K04456; EC 2.7.11.1]
  AKT2 (106979622): RAC-beta serine/threonine-protein kinase isoform X1 [K04456; EC 2.7.11.1]
  AKT1 (106985046): RAC-alpha serine/threonine-protein kinase [K04456; EC 2.7.11.1]
  SMAD2 (106972947): mothers against decapentaplegic homolog 2 isoform X1 [K04500]
  SMAD4 (106974966): mothers against decapentaplegic homolog 4 [K04501]
  BMP4 (106983046): bone morphogenetic protein 4 [K04662]
  NODAL (106967197): nodal [K04666]
  INHBA (106977744): inhibin beta A chain [K04667]
  106968620: left-right determination factor 1-like [K04668]
  ACVR2A (106971526): activin receptor type-2A [K04670; EC 2.7.11.30]
  BMPR2 (106978276): bone morphogenetic protein receptor type-2 [K04671; EC 2.7.11.30]
  BMPR1A (106982656): bone morphogenetic protein receptor type-1A [K04673; EC 2.7.11.30]
  ACVR1 (106978932): activin receptor type-1 isoform X1 [K04675; EC 2.7.11.30]
  SMAD1 (106983435): mothers against decapentaplegic homolog 1 [K04676]
  ID1 (106986021): DNA-binding protein inhibitor ID1 [K04680]
  STAT3 (106972608): signal transducer and activator of transcription 3 isoform X1 [K04692]
  LIFR (106970922): leukemia inhibitory factor receptor isoform X1 [K05058]
  IL6ST (106975253): interleukin-6 receptor subunit beta isoform X1 [K05060]
  IGF1R (106975144): insulin-like growth factor 1 receptor isoform X1 [K05087; EC 2.7.10.1]
  FGFR2 (106969379): fibroblast growth factor receptor 2 isoform X3 [K05093; EC 2.7.10.1]
  FGFR3 (106978850): fibroblast growth factor receptor 3 isoform X1 [K05094; EC 2.7.10.1]
  FGFR4 (106975403): fibroblast growth factor receptor 4 isoform X1 [K05095; EC 2.7.10.1]
  LIF (106983316): leukemia inhibitory factor [K05419]
  IGF1 (106971906): insulin-like growth factor 1 [K05459]
  KRAS (106968778): GTPase KRas isoform X1 [K07827]
  NRAS (106969596): GTPase NRas [K07828]
  ONECUT1 (106967253): one cut domain, family member 1 (hepatocyte nuclear factor 6) [K08026]
  PAX6 (106970291): paired box protein 6 [K08031]
  ESRRB (106974407): steroid hormone receptor ERR2 isoform X1 [K08553]
  TCF3 (106983705): transcription factor E2-alpha [K09063]
  HAND1 (106967668): heart-and neural crest derivatives-expressed protein 1 [K09071]
  NEUROG1 (113604563): neurogenin 1 [K09081]
  REST (106971663): RE1-silencing transcription factor [K09222]
  OTX1 (106973456): homeobox protein OTX1 [K09326]
  HESX1 (106967040): homeobox protein expressed in ES cells 1 [K09354]
  POU5F1 (106966641): POU domain, class 5, transcription factor 1 [K09367]
  ISL1 (106987674): insulin gene enhancer protein ISL-1 [K09370]
  ZFHX3 (106989924): zinc finger homeobox protein 3 [K09378]
  TBX3 (106971648): T-box protein 3 [K10177]
  RIF1 (106976068): telomere-associated protein RIF1 [K11138]
  JAK1 (106983739): tyrosine-protein kinase JAK1 [K11217; EC 2.7.10.2]
  JAK3 (106969157): tyrosine-protein kinase JAK3 [K11218; EC 2.7.10.2]
  KAT6A (106990009): histone acetyltransferase KAT6A isoform X1 [K11305; EC 2.3.1.48]
  SETDB1 (106979835): histone-lysine N-methyltransferase SETDB1 isoform X1 [K11421; EC 2.1.1.366]
  BMI1 (106987195): polycomb group RING finger protein 4 [K11459]
  PCGF2 (106980497): polycomb group RING finger protein 2 [K11460]
  PCGF6 (106966904): polycomb group RING finger protein 6 [K11470]
  JARID2 (106974159): protein Jumonji [K11478]
  PCGF1 (106988590): polycomb group RING finger protein 1 [K11487]
  PCGF3 (106981832): polycomb group RING finger protein 3 [K11488]
  PCGF5 (106965813): polycomb group RING finger protein 5 [K11489]
  ACVR1B (106969206): activin receptor type-1B isoform X1 [K13567; EC 2.7.11.30]
  ACVR1C (106978940): activin receptor type-1C isoform X1 [K13568; EC 2.7.11.30]
  BMPR1B (106983784): bone morphogenetic protein receptor type-1B isoform X1 [K13578; EC 2.7.11.30]
  ACVR2B (106966697): activin receptor type-2B isoform X1 [K13596; EC 2.7.11.30]
  SMARCAD1 (106988525): SWI/SNF-related matrix-associated actin-dependent regulator of chromatin subfamily A containing DEAD/H box 1 [K14439; EC 5.6.2.-]
  MEIS1 (106976241): homeobox protein Meis1 [K15613]
  SMAD5 (106989154): mothers against decapentaplegic homolog 5 [K16790]
  SMAD9 (106973842): mothers against decapentaplegic homolog 9 [K16791]
  SOX2 (113599867): transcription factor SOX2 (SOX group B) [K16796]
  ID2 (106982969): DNA-binding protein inhibitor ID2 [K17693]
  ID3 (106977596): DNA-binding protein inhibitor ID3 [K17694]
  ID4 (113593951): DNA-binding protein inhibitor ID4 [K17695]
  KLF4 (106976729): krueppel-like factor 4 [K17846]
  MYF5 (106967437): myogenic factor 5 [K18484]
  ZIC3 (106980685): zinc finger protein ZIC 3 [K18487]
  DLX5 (113603049): homeobox protein DLX5 [K18489]
  LHX5 (106982072): LIM homeobox protein 5 [K18493]
  FGF2 (106977090): fibroblast growth factor 2 [K18497]
  DUSP9 (113597390): dual specificity protein phosphatase 9 isoform X2 [K18498; EC 3.1.3.16, 3.1.3.48]
  SKIL (106990046): Ski-like protein [K18499]
  INHBB (106966425): inhibin beta B chain [K22687]
  INHBC (106975857): inhibin beta C chain [K22688]
  INHBE (106975833): inhibin beta E chain [K22689]
  SMAD3 (106980367): mothers against decapentaplegic homolog 3 [K23605]

Name of this pathway: Signaling pathways regulating pluripotency of stem cells - Acinonyx jubatus (cheetah)
KEGG pathway aju04550
Class: Cellular Processes > Cellular community - eukaryotes
